Clusters of the STRING functional association network
Organism: Batrachochytrium dendrobatidis JAM81

Phosphatidylinositol signaling system, and Glycosyltransferase, DXD sugar-binding motif: F4NRH2_BATDJ, F4NSG7_BATDJ, F4NT36_BATDJ, F4NTE5_BATDJ, F4NUZ7_BATDJ, F4NVB4_BATDJ, F4NVT0_BATDJ, F4NVV8_BATDJ, F4NWE2_BATDJ, F4NWG1_BATDJ, F4NY79_BATDJ, F4NY81_BATDJ, BATDEDRAFT_810, F4NY90_BATDJ, F4NZY1_BATDJ, F4P1A2_BATDJ, F4P1F7_BATDJ, F4P1X0_BATDJ, F4P233_BATDJ, F4P569_BATDJ, F4P570_BATDJ, F4P5V0_BATDJ, F4P5X0_BATDJ, F4P7B7_BATDJ, F4P7B8_BATDJ, F4P8E7_BATDJ, F4P9J8_BATDJ, F4P9K7_BATDJ, F4P9Q6_BATDJ, F4P9U8_BATDJ, F4PA90_BATDJ, F4PBH0_BATDJ, F4PBI2_BATDJ, F4PBR4_BATDJ, F4PBU0_BATDJ, F4PC34_BATDJ, F4PCW8_BATDJ, F4PD04_BATDJ, F4PD05_BATDJ, F4PD14_BATDJ, F4PD27_BATDJ, F4PEL1_BATDJ, F4PEL6_BATDJ
Phosphatidylinositol signaling system, and Inositol biosynthetic process: F4NSG7_BATDJ, F4NT36_BATDJ, F4NTE5_BATDJ, F4NVB4_BATDJ, F4NVT0_BATDJ, F4NVV8_BATDJ, F4NWE2_BATDJ, F4NWG1_BATDJ, F4NY79_BATDJ, F4NY81_BATDJ, BATDEDRAFT_810, F4P1A2_BATDJ, F4P1F7_BATDJ, F4P1X0_BATDJ, F4P233_BATDJ, F4P570_BATDJ, F4P5V0_BATDJ, F4P5X0_BATDJ, F4P7B7_BATDJ, F4P7B8_BATDJ, F4P9J8_BATDJ, F4P9K7_BATDJ, F4P9Q6_BATDJ, F4P9U8_BATDJ, F4PA90_BATDJ, F4PBH0_BATDJ, F4PBI2_BATDJ, F4PBU0_BATDJ, F4PC34_BATDJ, F4PD27_BATDJ, F4PEL1_BATDJ
PI Metabolism, and Golgi vesicle budding: F4NSG7_BATDJ, F4NT36_BATDJ, F4NVB4_BATDJ, F4NVV8_BATDJ, F4NY79_BATDJ, F4NY81_BATDJ, BATDEDRAFT_810, F4P1X0_BATDJ, F4P570_BATDJ, F4P5V0_BATDJ, F4P5X0_BATDJ, F4P7B7_BATDJ, F4P7B8_BATDJ, F4P9K7_BATDJ, F4P9Q6_BATDJ, F4P9U8_BATDJ, F4PA90_BATDJ, F4PBH0_BATDJ, F4PBI2_BATDJ, F4PC34_BATDJ, F4PD27_BATDJ, F4PEL1_BATDJ
Mixed, incl. Phosphatidylinositol phosphate kinase activity, and phosphatidylinositol-4,5-bisphosphate phosphatase activity: F4NSG7_BATDJ, F4NT36_BATDJ, F4NVV8_BATDJ, F4NY79_BATDJ, F4NY81_BATDJ, F4P1X0_BATDJ, F4P5X0_BATDJ, F4P9K7_BATDJ, F4P9Q6_BATDJ, F4P9U8_BATDJ, F4PA90_BATDJ, F4PBH0_BATDJ, F4PBI2_BATDJ, F4PD27_BATDJ, F4PEL1_BATDJ
phosphatidylinositol-4,5-bisphosphate phosphatase activity, and Phosphatidylinositol phosphate kinase activity: F4NSG7_BATDJ, F4NT36_BATDJ, F4NY81_BATDJ, F4P1X0_BATDJ, F4P9K7_BATDJ, F4P9Q6_BATDJ, F4PA90_BATDJ, F4PBH0_BATDJ, F4PBI2_BATDJ, F4PD27_BATDJ
Phosphatidylinositol-4-phosphate 5-Kinase, and phosphatidylinositol-4,5-bisphosphate phosphatase activity: F4NSG7_BATDJ, F4NT36_BATDJ, F4P1X0_BATDJ, F4P9Q6_BATDJ, F4PBH0_BATDJ
Structural constituent of nuclear pore, and Nuclear pore outer ring: F4NWJ7_BATDJ, F4NY16_BATDJ, F4P018_BATDJ, F4P4D3_BATDJ, F4P4H9_BATDJ, F4P565_BATDJ, F4P685_BATDJ, F4P8G1_BATDJ, F4P9Q0_BATDJ, F4PDV1_BATDJ, F4PE24_BATDJ, F4PEF8_BATDJ
Synthesis of PIPs at the late endosome membrane, and Response to calcium ion: F4NVB4_BATDJ, BATDEDRAFT_810, F4P570_BATDJ, F4P5V0_BATDJ, F4P7B7_BATDJ, F4P7B8_BATDJ, F4PC34_BATDJ
NLS-bearing protein import into nucleus, and Nup133 N terminal like: F4NWJ7_BATDJ, F4P4D3_BATDJ, F4P4H9_BATDJ, F4P565_BATDJ, F4P8G1_BATDJ, F4PDV1_BATDJ
Inositol phosphate biosynthetic process: F4NTE5_BATDJ, F4P1A2_BATDJ, F4P233_BATDJ, F4P9J8_BATDJ, F4PBU0_BATDJ
Glycosyltransferase, DXD sugar-binding motif, and Kelch motif: F4NUZ7_BATDJ, F4NZY1_BATDJ, F4P569_BATDJ, F4P8E7_BATDJ, F4PBR4_BATDJ
Mixed, incl. FAM72 protein, and Microtubule severing: KATNA1, F4NS85_BATDJ, F4NT11_BATDJ, F4NTA7_BATDJ, F4NTE6_BATDJ, F4NUV0_BATDJ, F4NUV2_BATDJ, F4NVK1_BATDJ, F4NW07_BATDJ, F4NXH4_BATDJ, F4NZE6_BATDJ, F4NZQ2_BATDJ, F4P0P9_BATDJ, F4P242_BATDJ, F4P256_BATDJ, F4P5Q5_BATDJ, F4P761_BATDJ, F4PB18_BATDJ, F4PBA1_BATDJ, F4PE64_BATDJ
Mixed, incl. PepSY domain, and Dipeptidylpeptidase IV, N-terminal domain: F4NTA7_BATDJ, F4NTE6_BATDJ, F4NUV0_BATDJ, F4NXH4_BATDJ, F4NZE6_BATDJ, F4P242_BATDJ, F4P256_BATDJ, F4P5Q5_BATDJ, F4PB18_BATDJ, F4PE64_BATDJ
Dipeptidylpeptidase IV, N-terminal domain, and NOD-like receptor signaling pathway: F4NTA7_BATDJ, F4P242_BATDJ, F4P256_BATDJ, F4P5Q5_BATDJ, F4PE64_BATDJ
Mixed, incl. PepSY domain, and Serine-threonine/tyrosine-protein kinase, catalytic domain: F4NTE6_BATDJ, F4NUV0_BATDJ, F4NXH4_BATDJ, F4NZE6_BATDJ, F4PB18_BATDJ
Microtubule severing, and Microtubule minus-end binding: KATNA1, F4NS85_BATDJ, F4NVK1_BATDJ, F4NW07_BATDJ, F4NZQ2_BATDJ, F4PBA1_BATDJ
Mixed, incl. SUMOylation of chromatin organization proteins, and PXA domain: F4NSK7_BATDJ, F4NSL3_BATDJ, F4NSU1_BATDJ, F4NT10_BATDJ, F4NTN1_BATDJ, F4NV07_BATDJ, F4NV09_BATDJ, F4NWC1_BATDJ, F4NWD6_BATDJ, F4NWG2_BATDJ, F4NX09_BATDJ, F4NX17_BATDJ, F4NXP0_BATDJ, F4NZ65_BATDJ, F4NZE0_BATDJ, F4NZE5_BATDJ, F4NZS5_BATDJ, F4NZW7_BATDJ, F4P0C0_BATDJ, F4P2A2_BATDJ, F4P2E2_BATDJ, F4P2E5_BATDJ, F4P2H1_BATDJ, F4P363_BATDJ, F4P364_BATDJ, F4P3L5_BATDJ, F4P3P3_BATDJ, F4P473_BATDJ, F4P474_BATDJ, F4P4P3_BATDJ, F4P571_BATDJ, F4P581_BATDJ, F4P6N1_BATDJ, F4P6N2_BATDJ, F4P759_BATDJ, F4P7X0_BATDJ, F4P8D5_BATDJ, F4P8F1_BATDJ, F4P9C7_BATDJ, F4P9C8_BATDJ, F4P9Z9_BATDJ, F4PAE3_BATDJ, F4PBV2_BATDJ, F4PC36_BATDJ, F4PCY8_BATDJ, F4PDI1_BATDJ, F4PDR1_BATDJ, F4PDT4_BATDJ, F4PE84_BATDJ, F4PE85_BATDJ, F4PEE2_BATDJ, F4PFS9_BATDJ, F4PFT0_BATDJ, F4PG09_BATDJ
Mixed, incl. SUMOylation of chromatin organization proteins, and PXA domain: F4NT10_BATDJ, F4NTN1_BATDJ, F4NV07_BATDJ, F4NWC1_BATDJ, F4NWG2_BATDJ, F4NX09_BATDJ, F4NX17_BATDJ, F4NZ65_BATDJ, F4NZE0_BATDJ, F4NZE5_BATDJ, F4NZS5_BATDJ, F4NZW7_BATDJ, F4P0C0_BATDJ, F4P2A2_BATDJ, F4P2E2_BATDJ, F4P2E5_BATDJ, F4P2H1_BATDJ, F4P363_BATDJ, F4P364_BATDJ, F4P3L5_BATDJ, F4P3P3_BATDJ, F4P473_BATDJ, F4P474_BATDJ, F4P4P3_BATDJ, F4P571_BATDJ, F4P581_BATDJ, F4P6N1_BATDJ, F4P6N2_BATDJ, F4P759_BATDJ, F4P7X0_BATDJ, F4P8D5_BATDJ, F4P8F1_BATDJ, F4P9C7_BATDJ, F4P9C8_BATDJ, F4P9Z9_BATDJ, F4PAE3_BATDJ, F4PBV2_BATDJ, F4PC36_BATDJ, F4PCY8_BATDJ, F4PDI1_BATDJ, F4PDR1_BATDJ, F4PDT4_BATDJ, F4PE84_BATDJ, F4PE85_BATDJ, F4PEE2_BATDJ, F4PFT0_BATDJ
SUMOylation of chromatin organization proteins, and SUMO is transferred from E1 to E2 (UBE2I, UBC9): F4NTN1_BATDJ, F4NV07_BATDJ, F4NWC1_BATDJ, F4NWG2_BATDJ, F4NX09_BATDJ, F4NX17_BATDJ, F4NZE0_BATDJ, F4NZE5_BATDJ, F4NZS5_BATDJ, F4P0C0_BATDJ, F4P2A2_BATDJ, F4P2E2_BATDJ, F4P2E5_BATDJ, F4P2H1_BATDJ, F4P363_BATDJ, F4P364_BATDJ, F4P3L5_BATDJ, F4P3P3_BATDJ, F4P473_BATDJ, F4P474_BATDJ, F4P4P3_BATDJ, F4P571_BATDJ, F4P581_BATDJ, F4P6N1_BATDJ, F4P6N2_BATDJ, F4P759_BATDJ, F4P7X0_BATDJ, F4P8D5_BATDJ, F4P9C7_BATDJ, F4P9C8_BATDJ, F4P9Z9_BATDJ, F4PAE3_BATDJ, F4PBV2_BATDJ, F4PC36_BATDJ, F4PDI1_BATDJ, F4PDR1_BATDJ, F4PE84_BATDJ, F4PE85_BATDJ, F4PEE2_BATDJ, F4PFT0_BATDJ
SUMOylation of chromatin organization proteins, and CLASP N terminal: F4NTN1_BATDJ, F4NV07_BATDJ, F4NWC1_BATDJ, F4NWG2_BATDJ, F4NX09_BATDJ, F4NZE0_BATDJ, F4NZE5_BATDJ, F4NZS5_BATDJ, F4P0C0_BATDJ, F4P2A2_BATDJ, F4P2E5_BATDJ, F4P363_BATDJ, F4P3L5_BATDJ, F4P3P3_BATDJ, F4P473_BATDJ, F4P474_BATDJ, F4P4P3_BATDJ, F4P571_BATDJ, F4P581_BATDJ, F4P6N1_BATDJ, F4P6N2_BATDJ, F4P759_BATDJ, F4P7X0_BATDJ, F4P8D5_BATDJ, F4P9C7_BATDJ, F4P9Z9_BATDJ, F4PAE3_BATDJ, F4PC36_BATDJ, F4PDI1_BATDJ, F4PDR1_BATDJ, F4PE84_BATDJ, F4PE85_BATDJ, F4PEE2_BATDJ, F4PFT0_BATDJ
SUMOylation of chromatin organization proteins, and CLASP N terminal: F4NTN1_BATDJ, F4NV07_BATDJ, F4NWC1_BATDJ, F4NWG2_BATDJ, F4NX09_BATDJ, F4NZE5_BATDJ, F4NZS5_BATDJ, F4P2A2_BATDJ, F4P363_BATDJ, F4P3P3_BATDJ, F4P473_BATDJ, F4P474_BATDJ, F4P4P3_BATDJ, F4P571_BATDJ, F4P581_BATDJ, F4P6N1_BATDJ, F4P759_BATDJ, F4P7X0_BATDJ, F4P8D5_BATDJ, F4P9C7_BATDJ, F4P9Z9_BATDJ, F4PAE3_BATDJ, F4PC36_BATDJ, F4PDI1_BATDJ, F4PDR1_BATDJ, F4PE84_BATDJ, F4PEE2_BATDJ, F4PFT0_BATDJ
Mixed, incl. SUMOylation of chromatin organization proteins, and CLASP N terminal: F4NTN1_BATDJ, F4NV07_BATDJ, F4NWC1_BATDJ, F4NWG2_BATDJ, F4NX09_BATDJ, F4NZS5_BATDJ, F4P2A2_BATDJ, F4P363_BATDJ, F4P3P3_BATDJ, F4P473_BATDJ, F4P474_BATDJ, F4P4P3_BATDJ, F4P581_BATDJ, F4P6N1_BATDJ, F4P759_BATDJ, F4P7X0_BATDJ, F4P8D5_BATDJ, F4P9Z9_BATDJ, F4PAE3_BATDJ, F4PDI1_BATDJ, F4PE84_BATDJ, F4PEE2_BATDJ, F4PFT0_BATDJ
Mixed, incl. Gag-polypeptide of LTR copia-type, and CLASP N terminal: F4NV07_BATDJ, F4NWC1_BATDJ, F4NWG2_BATDJ, F4NX09_BATDJ, F4NZS5_BATDJ, F4P2A2_BATDJ, F4P3P3_BATDJ, F4P473_BATDJ, F4P474_BATDJ, F4P4P3_BATDJ, F4P581_BATDJ, F4P759_BATDJ, F4P7X0_BATDJ, F4P8D5_BATDJ, F4PAE3_BATDJ, F4PDI1_BATDJ, F4PEE2_BATDJ, F4PFT0_BATDJ
Mixed, incl. Gag-polypeptide of LTR copia-type, and CLASP N terminal: F4NV07_BATDJ, F4NX09_BATDJ, F4NZS5_BATDJ, F4P3P3_BATDJ, F4P473_BATDJ, F4P4P3_BATDJ, F4P581_BATDJ, F4P759_BATDJ, F4P7X0_BATDJ, F4P8D5_BATDJ, F4PAE3_BATDJ, F4PDI1_BATDJ
Nuclear pore outer ring: F4NY16_BATDJ, F4P018_BATDJ, F4P685_BATDJ, F4P9Q0_BATDJ, F4PE24_BATDJ, F4PEF8_BATDJ
Mixed, incl. Hemingway/CFA97, and G protein-coupled receptor, rhodopsin-like: F4NV07_BATDJ, F4P473_BATDJ, F4P581_BATDJ, F4P759_BATDJ, F4P8D5_BATDJ, F4PDI1_BATDJ
PXA domain, and Calcium-activated BK potassium channel alpha subunit: F4NT10_BATDJ, F4NZ65_BATDJ, F4NZW7_BATDJ, F4P8F1_BATDJ, F4PCY8_BATDJ, F4PDT4_BATDJ
Mixed, incl. Carnosine N-methyltransferase, and UreF: F4NSK7_BATDJ, F4NSL3_BATDJ, F4NSU1_BATDJ, F4NV09_BATDJ, F4NWD6_BATDJ, F4NXP0_BATDJ, F4PFS9_BATDJ, F4PG09_BATDJ
Mixed, incl. TRP channels, and Centrosomal protein POC5: F4NS39_BATDJ, F4NS66_BATDJ, F4NTX4_BATDJ, F4NTX6_BATDJ, F4NUN6_BATDJ, F4NW13_BATDJ, F4NYC8_BATDJ, F4P013_BATDJ, F4P194_BATDJ, F4P1K0_BATDJ, F4P269_BATDJ, F4P2A8_BATDJ, F4P3F4_BATDJ, F4P3W6_BATDJ, F4P791_BATDJ, F4P7X6_BATDJ, F4P854_BATDJ, F4P8F8_BATDJ, F4PAF9_BATDJ, F4PBG0_BATDJ, F4PEI5_BATDJ
Mixed, incl. Centrosomal protein POC5, and Csn12 family: F4NS39_BATDJ, F4NS66_BATDJ, F4NYC8_BATDJ, F4P013_BATDJ, F4P194_BATDJ, F4P1K0_BATDJ, F4P2A8_BATDJ, F4P3W6_BATDJ, F4P7X6_BATDJ, F4PAF9_BATDJ, F4PEI5_BATDJ
Centrosomal protein POC5, and Microtubule organizing center organization: F4NS66_BATDJ, F4NYC8_BATDJ, F4P1K0_BATDJ, F4P2A8_BATDJ, F4PAF9_BATDJ
TRP channels, and Calcium channel complex: F4NTX4_BATDJ, F4NTX6_BATDJ, F4NUN6_BATDJ, F4NW13_BATDJ, F4P269_BATDJ, F4P3F4_BATDJ, F4P791_BATDJ, F4P854_BATDJ, F4P8F8_BATDJ, F4PBG0_BATDJ
TRP channels: F4NTX4_BATDJ, F4P791_BATDJ, F4P854_BATDJ, F4P8F8_BATDJ, F4PBG0_BATDJ
Mixed, incl. Far11/STRP, and Cleavage furrow: F4NSE2_BATDJ, F4NVI3_BATDJ, F4PAP2_BATDJ, F4PBU4_BATDJ, F4PBU5_BATDJ, F4PC67_BATDJ
Mixed, incl. Peptidase S9, prolyl oligopeptidase, catalytic domain, and Nucleotide-sugar transmembrane transport: F4NRE5_BATDJ, F4NS78_BATDJ, F4NSX7_BATDJ, F4NTD0_BATDJ, F4NU17_BATDJ, F4NUN2_BATDJ, F4NV62_BATDJ, F4NWC7_BATDJ, F4NXC5_BATDJ, F4NXM7_BATDJ, F4NY25_BATDJ, F4NY72_BATDJ, F4NYQ8_BATDJ, F4NZ69_BATDJ, F4P0K8_BATDJ, F4P0U0_BATDJ, F4P103_BATDJ, F4P169_BATDJ, F4P1G2_BATDJ, F4P291_BATDJ, F4P2F4_BATDJ, F4P2J0_BATDJ, F4P2R0_BATDJ, F4P3U3_BATDJ, F4P4C7_BATDJ, F4P4E4_BATDJ, F4P4M3_BATDJ, F4P545_BATDJ, F4P727_BATDJ, F4P779_BATDJ, F4PA85_BATDJ, F4PAG7_BATDJ, F4PB15_BATDJ, F4PD97_BATDJ, F4PDL7_BATDJ, F4PE93_BATDJ, F4PEH5_BATDJ, F4PFF6_BATDJ
Mixed, incl. Peptidase S9, prolyl oligopeptidase, catalytic domain, and Creatinase/Aminopeptidase P/Spt16, N-terminal: F4NRE5_BATDJ, F4NSX7_BATDJ, F4NU17_BATDJ, F4NWC7_BATDJ, F4NXM7_BATDJ, F4NY25_BATDJ, F4NYQ8_BATDJ, F4P0K8_BATDJ, F4P0U0_BATDJ, F4P103_BATDJ, F4P1G2_BATDJ, F4P291_BATDJ, F4P2F4_BATDJ, F4P2R0_BATDJ, F4P779_BATDJ, F4PA85_BATDJ, F4PAG7_BATDJ, F4PB15_BATDJ, F4PDL7_BATDJ, F4PEH5_BATDJ, F4PFF6_BATDJ
Mixed, incl. Aminopeptidase activity, and Six-bladed beta-propeller, TolB-like: F4NRE5_BATDJ, F4NSX7_BATDJ, F4NU17_BATDJ, F4NWC7_BATDJ, F4NXM7_BATDJ, F4NY25_BATDJ, F4NYQ8_BATDJ, F4P0U0_BATDJ, F4P103_BATDJ, F4P1G2_BATDJ, F4P291_BATDJ, F4P2F4_BATDJ, F4PAG7_BATDJ, F4PB15_BATDJ, F4PFF6_BATDJ
Mixed, incl. Collagen formation, and Dipeptidylpeptidase IV, N-terminal domain: F4NSX7_BATDJ, F4NYQ8_BATDJ, F4P0U0_BATDJ, F4P1G2_BATDJ, F4P2F4_BATDJ, F4PAG7_BATDJ
Mixed, incl. Aminopeptidase P, N-terminal, and Metallopeptidase, catalytic domain superfamily: F4NRE5_BATDJ, F4NU17_BATDJ, F4NXM7_BATDJ, F4NY25_BATDJ, F4P291_BATDJ
Mixed, incl. Nucleotide-sugar transmembrane transport, and Heparan sulfate/heparin (HS-GAG) metabolism: F4NS78_BATDJ, F4NTD0_BATDJ, F4NUN2_BATDJ, F4NV62_BATDJ, F4NXC5_BATDJ, F4NY72_BATDJ, F4NZ69_BATDJ, F4P169_BATDJ, F4P2J0_BATDJ, F4P3U3_BATDJ, F4P4C7_BATDJ, F4P4E4_BATDJ, F4P4M3_BATDJ, F4P545_BATDJ, F4P727_BATDJ, F4PD97_BATDJ, F4PE93_BATDJ
